Glyoxylate cycle in Acinetobacter tandoii DSM 14970 = CIP 107469

Class: Carbohydrate metabolism. Proteins placed by automatic annotation (unreviewed entries).

Sub-pathway: (S)-malate from isocitrate
Step 2 of 2: malate synthase (EC 2.3.3.9). Genes: glcB (I593_02670, R9AUH2)
  glyoxylate + acetyl-CoA + H2O = (S)-malate + CoA + H(+) [RHEA:18181]
